EMBL GEMs Nocardia paucivorans NBRC 100373: Anaplerotic Reactions
Organism: Nocardia paucivorans NBRC 100373
8 reactions and 8 genes.
The model file names no subsystems; reactions are grouped by the subsystem or pathway that their identifiers have in BiGG, VMH, KEGG or MetaCyc, so a group may be only a fragment of its pathway.

- Isocitrate → Glyoxylate + Succinate in the cytosol. Isocitrate lyase (EC 4.1.3.1), encoded by WP_040792833.1.
- Acetyl-CoA + Glyoxylate + H2O → Coenzyme A + H+ + L-Malate in the cytosol. Malate synthase (EC 2.3.3.9), encoded by WP_040790526.1.
- L-Malate + Nicotinamide adenine dinucleotide → CO2 + Nicotinamide adenine dinucleotide - reduced + Pyruvate in the cytosol. Malic enzyme (NAD) (EC 1.1.1.39), encoded by WP_051133337.1.
- L-Malate + Nicotinamide adenine dinucleotide phosphate → CO2 + Nicotinamide adenine dinucleotide phosphate - reduced + Pyruvate in the cytosol. Malic enzyme (NADP) (EC 1.1.1.40), encoded by WP_051133337.1.
- H2O + Diphosphate → H+ + 2 Phosphate in the cytosol. Inorganic diphosphatase (EC 3.6.1.1), encoded by WP_040788117.1 or WP_040788697.1 or WP_083874604.1.
- H2O + Inorganic triphosphate → H+ + Phosphate + Diphosphate in the cytosol. Inorganic triphosphatase (EC 3.6.1.25), encoded by WP_040788697.1.
- CO2 + H2O + Phosphoenolpyruvate → H+ + Oxaloacetate + Phosphate in the cytosol. Phosphoenolpyruvate carboxylase (EC 4.1.1.31), encoded by WP_040790302.1.
- ATP + Oxaloacetate → ADP + CO2 + Phosphoenolpyruvate in the cytosol. Phosphoenolpyruvate carboxykinase (EC 4.1.1.49), encoded by WP_040793006.1.

Genes: WP_040792833.1, WP_040790526.1, WP_051133337.1, WP_040788117.1, WP_040788697.1, WP_083874604.1, WP_040790302.1, WP_040793006.1